A KEGG organism pathway
Organism: Euhalothece natronophila (Prokaryotes > Bacteria > Cyanobacteriota > Euhalothece)
Projected from a reference pathway through KEGG orthologs, so not all of it need apply to this organism.
Only part of this genome's gene assignments is listed here.

## Reactions
(5S,6S)-6-Amino-5-hydroxycyclohexa-1,3-diene-1-carboxylate <=> (1R,6S)-6-Amino-5-oxocyclohex-2-ene-1-carboxylate (R09707, EC 5.3.3.17). Catalysed by trans-2,3-dihydro-3-hydroxyanthranilate isomerase: FRE64_13805.
Chorismate => Anthranilate. Chorismate + L-Glutamine <=> Anthranilate + Pyruvate + L-Glutamate (R00986, EC 4.1.3.27). Catalysed by anthranilate synthase component I: trpE (FRE64_04230); anthranilate synthase component II: FRE64_12090.

The pathway described above: Phenazine biosynthesis - Euhalothece natronophila
KEGG pathway enn00405
Class: Metabolism > Biosynthesis of other secondary metabolites
